Organism: Brassica oleracea
Source: MapMan bin assignment (PLAZA 5.0)

Genes assigned to this bin (3):
- BolC4t24956H
- BolC6t37717H
- BolC8t50992H

MapMan bin: Amino acid metabolism > biosynthesis > aspartate family > aspartate-derived amino acids > isoleucine > ketol-acid reductoisomerase
Identifier: 4.1.2.2.8.4
Parent bin: Amino acid metabolism > biosynthesis > aspartate family > aspartate-derived amino acids > isoleucine
